Pentose phosphate pathway in Vibrio tetraodonis subsp. pristinus

Class: Carbohydrate degradation. Proteins placed by automatic annotation (unreviewed entries).

Sub-pathway: D-ribose 5-phosphate from D-ribulose 5-phosphate (non-oxidative stage)
Step 1 of 1: ribose-5-phosphate isomerase (EC 5.3.1.6). Genes: rpiA (GTG28_16610, A0A6L8M4U4)
  aldehydo-D-ribose 5-phosphate = D-ribulose 5-phosphate [RHEA:14657]

Sub-pathway: D-glyceraldehyde 3-phosphate and beta-D-fructose 6-phosphate from D-ribose 5-phosphate and D-xylulose 5-phosphate (non-oxidative stage)
Step 2 of 3: transaldolase (EC 2.2.1.2). Genes: tal (GTG28_05615, A0A6L8LRH4)
  D-sedoheptulose 7-phosphate + D-glyceraldehyde 3-phosphate = D-erythrose 4-phosphate + beta-D-fructose 6-phosphate [RHEA:17053]

Sub-pathway: D-ribulose 5-phosphate from D-glucose 6-phosphate (oxidative stage)
Step 1 of 3: glucose-6-phosphate dehydrogenase (NADP(+)) (EC 1.1.1.49); glucose-6-phosphate dehydrogenase [NAD(P)(+)] (EC 1.1.1.363). Genes: zwf (GTG28_06400, A0A6L8LZZ6)
  D-glucose 6-phosphate + NADP(+) = 6-phospho-D-glucono-1,5-lactone + NADPH + H(+) [RHEA:15841]
Step 2 of 3: 6-phosphogluconolactonase (EC 3.1.1.31). Genes: pgl (GTG28_06405, A0A6L8LW04)
  6-phospho-D-glucono-1,5-lactone + H2O = 6-phospho-D-gluconate + H(+) [RHEA:12556]
Step 3 of 3: phosphogluconate dehydrogenase (NADP(+)-dependent, decarboxylating) (EC 1.1.1.44). Genes: gnd (GTG28_06410, A0A6L8LRZ6)
  6-phospho-D-gluconate + NADP(+) = D-ribulose 5-phosphate + CO2 + NADPH [RHEA:10116]
